Limonene and pinene degradation - Nocardioides mesophilus
KEGG pathway nmes00903
Organism: Nocardioides mesophilus (Prokaryotes > Bacteria > Actinomycetota > Nocardioides)
Derived from the reference map by orthology, which does not show that the pathway is active here.
Class: Metabolism > Metabolism of terpenoids and polyketides

Reactions
* (3S,6R)-6-Isopropenyl-3-methyl-2-oxo-oxepanone => (5R)-6-Hydroxy-5-isopropenyl-2-methylhexanoate. (3S,6R)-6-Isopropenyl-3-methyl-2-oxo-oxepanone + H2O <=> (5R)-6-Hydroxy-5-isopropenyl-2-methylhexanoate (R06391, EC 3.1.1.83). Catalysed by epsilon-lactone hydrolase: H9L09_11065.
* (4R,7R)-4-Isopropenyl-7-methyl-2-oxo-oxepanone => (3R)-6-Hydroxy-3-isopropenyl-heptanoate. (4R,7R)-4-Isopropenyl-7-methyl-2-oxo-oxepanone + H2O <=> (3R)-6-Hydroxy-3-isopropenyl-heptanoate (R06390, EC 3.1.1.83). Catalysed by epsilon-lactone hydrolase: H9L09_11065.
* Perillyl aldehyde => Perillic acid. Perillyl aldehyde + H2O + NAD+ <=> Perillic acid + NADH + H+ (R06366, EC 1.2.1.3). Catalysed by aldehyde dehydrogenase (NAD+): H9L09_04530, H9L09_18035.
* (3S,6S)-6-Isopropenyl-3-methyl-2-oxo-oxepanone => (5S)-6-Hydroxy-5-isopropenyl-2-methylhexanoate. (3S,6S)-6-Isopropenyl-3-methyl-2-oxo-oxepanone + H2O <=> (5S)-6-Hydroxy-5-isopropenyl-2-methylhexanoate (R06393, EC 3.1.1.83). Catalysed by epsilon-lactone hydrolase: H9L09_11065.
* (4S,7R)-4-Isopropenyl-7-methyl-2-oxo-oxepanone => (3S)-6-Hydroxy-3-isopropenyl-heptanoate. (4S,7R)-4-Isopropenyl-7-methyl-2-oxo-oxepanone + H2O <=> (3S)-6-Hydroxy-3-isopropenyl-heptanoate (R06392, EC 3.1.1.83). Catalysed by epsilon-lactone hydrolase: H9L09_11065.
